16bestgem Chordaria linearis: phycourobilin biosynthesis
Organism: Chordaria linearis
3 reactions and 4 genes.

1. RXN-17523
   protoheme + 3 dioxygen + 6 a reduced ferredoxin [iron-sulfur] cluster + 8 H+ -> (Z,Z)-biliverdin-IX α + Fe2+ + carbon monoxide + 6 an oxidized ferredoxin [iron-sulfur] cluster + 3 H2O  (cytosol)
   Genes: C_linearis_contig30_8065_1

2. 15,16-dihydrobiliverdin:ferredoxin oxidoreductase (1.3.7.2-RXN)
   (Z,Z)-biliverdin-IX α + 2 a reduced ferredoxin [iron-sulfur] cluster + 2 H+ -> 15,16-dihydrobiliverdin + 2 an oxidized ferredoxin [iron-sulfur] cluster  (cytosol)
   Genes: (C_linearis_contig42_10573_1) or (C_linearis_contig19_4612_1)

3. (3Z)-phycoerythrobilin:ferredoxin oxidoreductase (1.3.7.3-RXN)
   15,16-dihydrobiliverdin + 2 a reduced ferredoxin [iron-sulfur] cluster + 2 H+ -> (3Z)-phycoerythrobilin + 2 an oxidized ferredoxin [iron-sulfur] cluster  (cytosol)
   Genes: C_linearis_contig83_16070_1

Genes: C_linearis_contig42_10573_1, C_linearis_contig19_4612_1, C_linearis_contig83_16070_1, C_linearis_contig30_8065_1